MapMan bin: Protein homeostasis > ubiquitin-proteasome system > ubiquitin-fold protein conjugation > CULLIN-based E3 ubiquitin ligase activities > CUL3-based E3 ubiquitin ligase complexes > BTB/POZ substrate adaptor component activities > substrate adaptor *(BT)
Species: Solanum tuberosum
Database: MapMan bin assignment (Mercator4 v7, UniTato)
Identifier: 19.2.2.12.4.2.4
Parent bin: Protein homeostasis > ubiquitin-proteasome system > ubiquitin-fold protein conjugation > CULLIN-based E3 ubiquitin ligase activities > CUL3-based E3 ubiquitin ligase complexes > BTB/POZ substrate adaptor component activities

Genes assigned to this bin (6):
- Soltu.DM.02G027750
- Soltu.DM.03G025100
- Soltu.DM.06G026950
- Soltu.DM.06G026960
- Soltu.DM.08G006060
- Soltu.DM.12G019670
